Cell wall organisation > pectin > xylogalacturonan
Glycine max, MapMan bin assignment (MapMan store resource 533)

Identifier: 21.3.4
Parent bin: Cell wall organisation > pectin
Child terms with annotated genes: Cell wall organisation > pectin > xylogalacturonan > biosynthesis (20)

Cell wall organisation > pectin > xylogalacturonan > biosynthesis (20):
LOC100780035, LOC100817730, LOC100806269, LOC100800373, LOC100802023, LOC100804723, LOC100794890, LOC102659997, LOC100816304, LOC100803668, LOC100787227, LOC100779495, LOC100806278, LOC100780563, LOC100779860, LOC112997610, LOC100777099, LOC100820065, LOC121173277, LOC100781105
